Organism: Methanobrevibacter thaueri. Proteins placed by automatic annotation (unreviewed entries).

Sub-pathway: FAD from FMN
Step 1 of 1: FAD synthase (EC 2.7.7.2). Genes: hldE (MBBTH_12700, A0A315XM85)
  FMN + ATP + H(+) = FAD + diphosphate [RHEA:17237]

Pathway: FAD biosynthesis (cofactor biosynthesis) in Methanobrevibacter thaueri.
